# Biosynthesis of various plant secondary metabolites - Rhodobacter capsulatus
KEGG pathway rcp00999
Organism: Rhodobacter capsulatus (Prokaryotes > Bacteria > Alphaproteobacteria > Rhodobacter)
Projected from a reference pathway through KEGG orthologs, so not all of it need apply to this organism.
Class: Metabolism > Biosynthesis of other secondary metabolites

Reactions:
  L-Methionine => S-Adenosyl-L-methionine. Orthophosphate + Diphosphate + S-Adenosyl-L-methionine <=> ATP + L-Methionine + H2O (R00177, EC 2.5.1.6). Catalysed by S-adenosylmethionine synthetase: metK (RCAP_rcc01120).
  cis-beta-D-Glucosyl-2-hydroxycinnamate => cis-2-Hydroxycinnamate. cis-beta-D-Glucosyl-2-hydroxycinnamate + H2O <=> cis-2-Hydroxycinnamate + D-Glucose (R04998, EC 3.2.1.21). Catalysed by beta-glucosidase: bglX (RCAP_rcc02421); beta-glucosidase: bglA (RCAP_rcc01769).
  3-Dehydroshikimate => 3,5-Dehydroshikimate. 3-Dehydroshikimate + NADP+ <=> 3,5-Dehydroshikimate + NADPH + H+ (R12885, EC 1.1.1.25). Catalysed by shikimate dehydrogenase: aroE (RCAP_rcc00068).
